Organism: Solanum lycopersicum
Source: MapMan bin assignment (MapMan store resource 539)

Genes assigned to this bin (1):
- LOC101254999 (small ribosomal subunit protein bTHXc)

MapMan bin: Protein biosynthesis > organelle machinery > plastidial ribosome biogenesis > small ribosomal subunit proteome > component bTHXc
Identifier: 17.6.2.3.24
Parent bin: Protein biosynthesis > organelle machinery > plastidial ribosome biogenesis > small ribosomal subunit proteome
